Pathway: Cationic antimicrobial peptide (CAMP) resistance - Candidatus Electrothrix scaldis
KEGG pathway esd01503
Organism: Candidatus Electrothrix scaldis (Prokaryotes > Bacteria > Thermodesulfobacteriota > Electrothrix)
The steps and any description are KEGG's general ones. This genome's genes are matched to them by orthology.
Class: Human Diseases > Drug resistance: antimicrobial

Interactions and regulation (reference wiring, genes placed by orthology)
  Key: -> activation, -| inhibition, => induced expression, =| repressed expression, --- binding, -+- dissociation, ..> indirect effect, -/- lost interaction, ... state change.
  SD837_20715 [cpxR] => SD837_03285 [amiABC]; SD837_04665 [degP]; SD837_15825 [PPIA]
  SD837_04705 [acrA] --- SD837_04715 [acrB]
  the complex of SD837_04705 [acrA] + SD837_04715 [acrB] --- SD837_05635 [tolC]/SD837_18125 [tolC]
  lpxA -> KDO2-lipid A

Genes
  SD837_11165: phosphoethanolamine--lipid A transferase [K03760; EC 2.7.8.43]
  SD837_20715: response regulator transcription factor [K07662]
  SD837_03285: N-acetylmuramoyl-L-alanine amidase [K01448; EC 3.5.1.28]
  SD837_04665: DegQ family serine endoprotease [K04771; EC 3.4.21.107]
  SD837_15825: peptidylprolyl isomerase [K03767; EC 5.2.1.8]
  SD837_04705: efflux RND transporter periplasmic adaptor subunit [K03585]
  SD837_04715: efflux RND transporter permease subunit [K18138]
  SD837_05635: TolC family protein [K12340]
  SD837_18125: TolC family protein [K12340]
  lpxA (SD837_10155): (GenBank) acyl-ACP--UDP-N-acetylglucosamine O-acyltransferase [K00677; EC 2.3.1.129]
